Organism: Morus notabilis. Proteins placed by automatic annotation (unreviewed entries).

Member: ribonucleoside-diphosphate reductase (EC 1.17.4.1). Genes: L484_006709 (W9R213)
  a 2'-deoxyribonucleoside 5'-diphosphate + [thioredoxin]-disulfide + H2O = a ribonucleoside 5'-diphosphate + [thioredoxin]-dithiol [RHEA:23252]

Pathway: DNA replication (genetic information processing) in Morus notabilis.
